Organism: Quercus lobata
Source: MapMan bin assignment (PLAZA 5.0)

NCRP (non-cysteine-rich-peptide) category (131):
CLE16, CLE25, EMS1, GSO1, LOC115949579, LOC115950026, LOC115950314, LOC115950815, LOC115953666, LOC115954932, LOC115955659, LOC115957240, LOC115958019, LOC115960448, LOC115960606, LOC115960669, LOC115960720, LOC115961829, LOC115962801, LOC115963700, LOC115964171, LOC115965813, LOC115966101, LOC115968334, LOC115968429,
LOC115969001, LOC115969128, LOC115969281, LOC115969409, LOC115971362, LOC115971728, LOC115974342, LOC115975058, LOC115975526, LOC115977910, LOC115977913, LOC115977954, LOC115984104, LOC115989628, LOC115994224, PSK3, PSK4, PSKR1, PSKR2, PXY, QL01p000876, QL01p001040, QL01p016614, QL01p042495, QL02p003416,
QL02p003421, QL02p003427, QL02p003446, QL02p022146, QL02p023255, QL02p023289, QL02p023295, QL02p023316, QL02p023785, QL02p024551, QL02p087120, QL02p091475, QL02p091489, QL02p091499, QL02p095791, QL02p095866, QL03p013281, QL03p015812, QL03p015844, QL03p015900, QL03p016011, QL03p016050, QL03p038574, QL03p040095, QL03p040171,
QL03p070744, QL03p071059, QL03p073217, QL05p044421, QL05p044466, QL05p044482, QL05p044725, QL05p049931, QL06p024084, QL06p029800, QL06p031372, QL06p031379, QL06p038048, QL06p040048, QL06p040052, QL06p042046, QL06p042091, QL06p042132, QL06p042177, QL06p042201, QL07p011743, QL08p025461, QL09p019865, QL09p054716, QL10p021324,
QL10p052782, QL10p052834, QL10p052856, QL10p052881, QL10p052886, QL10p052897, QL10p052931, QL10p052968, QL10p052970, QL10p052996, QL10p053002, QL10p053004, QL10p053025, QL10p053030, QL10p053034, QL10p053061, QL11p009921, QL11p011002, QL11p013986, QL11p015898, QL11p018364, QL11p023093, QL11p027050, QL11p033550, QL12p003438,
QL12p003492, QL12p017912, QL12p037641, RGF8, RTFL8, XIP1

CRP (cysteine-rich-peptide) category (132):
LOC115990876 LOC115986656 QL10p018398 LOC115978358 QL06p001148 LOC115969812 LOC115993119 QL10p061764 QL05p072342 QL08p036835 QL12p029974 QL10p018379 LOC115989324 GASA6 QL03p027462 LOC115972821 QL05p072420 QL05p087243 QL05p061584 STOMAGEN LOC115951303 QL07p031854 LOC115990848 LOC115986148 LOC115995213
QL09p049422 LOC115963518 LOC115976269 LOC115958582 THE1 HERK1 LOC115975403 LOC115966055 LOC115967730 LOC115972808 LOC115976267 QL05p031418 LOC115954067 QL93p0053_0440 LOC115978421 LOC115993127 LOC115966098 LOC115957501 LOC115968715 QL93p0100_0395 LOC115983929 LOC115954957 QL03p008520 QL09p049452 QL02p049485
LOC115974775 LOC115964457 LOC115952489 QL04p094738 LOC115978305 LOC115977973 QL05p072457 LOC115957393 QL06p026881 LOC115977984 QL10p003547 QL08p044768 LOC115963939 FER QL08p038108 QL10p018395 LOC115978097 LOC115972812 LOC115981678 LOC115986142 QL02p077735 LOC115950121 QL05p072432 LOC115957813 QL03p012700
QL08p007021 RALFL4 LOC115963217 LOC115971358 LOC115977790 QL02p002621 QL11p045258 RALFL34 LOC115969394 LOC115957814 LOC115988602 LOC115976365 QL06p031121 LOC115990879 QL02p057989 QL05p057303 LOC115967280 LOC115992555 LOC115954896 LOC115986169 LOC115990865 LOC115966657 QL09p049436 LOC115974891 CHAL
LOC115976245 LOC115993971 QL06p048536 QL02p088712 LOC115972811 EPF2 LLG1 LOC115986657 QL06p031114 QL03p027313 QL02p062187 QL08p043585 QL03p020650 LOC115978298 LOC115950610 QL09p049447 LOC115976271 LOC115976268 HERK2 LOC115955368 LOC115968521 QL01p017816 LOC115981636 QL12p029986 LOC115972814
LOC115964024 LOC115972290 LOC115987347 QL08p038669 QL02p011528 LOC115960324 LOC115994013

MapMan bin: Phytohormone action > signalling peptides
Identifier: 11.10
Parent bin: Phytohormone action
Child terms with annotated genes: Phytohormone action > signalling peptides > NCRP (non-cysteine-rich-peptide) category (131); Phytohormone action > signalling peptides > CRP (cysteine-rich-peptide) category (132)
